One subsystem of Path2Models BMID000000141103, a genome-scale metabolic model of Tribolium castaneum: 5 reactions and 3 genes.
The model assigns no subsystems; reactions are grouped by the KEGG pathway of their KEGG reaction, so a group may be only a fragment of its pathway. Arrows are two-way because the pipeline did not curate directions.

- H(+) + NADH(2-) + trans-3-Chloroallyl aldehyde ⇌ 3-chloroprop-2-en-1-ol + NAD(+) in the intracellular. trans-3-Chloro-2-propene-1-ol:NAD+ oxidoreductase (EC 1.1.1.1), encoded by Fdh.
- H(+) + NADH(2-) + cis-3-Chloroallyl aldehyde ⇌ cis-3-chloroprop-2-en-1-ol + NAD(+) in the intracellular. cis-3-chloro-2-propene-1-ol:NAD+ oxidoreductase (EC 1.1.1.1), encoded by Fdh.
- 2 H(+) + NADH(2-) + chloroacetate ⇌ chloroacetaldehyde + H2O + NAD(+) in the intracellular. Chloroacetaldehyde:NAD+ oxidoreductase (EC 1.2.1.-, 1.2.1.3), encoded by Aldh or LOC659438.
- H2O + trans-3-Chloroallyl aldehyde ⇌ 2 H(+) + 3-chloroacrylate in the intracellular. R05237 (EC 1.2.1.3), encoded by Aldh or LOC659438.
- H2O + cis-3-Chloroallyl aldehyde ⇌ 2 H(+) + cis-3-Chloroacrylic acid in the intracellular. R05238 (EC 1.2.1.3), encoded by Aldh or LOC659438.

Subsystem: Chloroalkane and chloroalkene degradation